A KEGG organism pathway
Organism: Paracoccus homiensis (Prokaryotes > Bacteria > Alphaproteobacteria > Paracoccus)
Projected from a reference pathway through KEGG orthologs, so not all of it need apply to this organism.
Only part of this genome's gene assignments is listed here.

[Reactions]
  Glycerol => sn-Glycerol 3-phosphate. ATP + Glycerol <=> ADP + sn-Glycerol 3-phosphate (R00847, EC 2.7.1.30). Catalysed by glycerol kinase: glpK (ACLISE_13015).
  Glycerone => Glycerone phosphate. Phosphoenolpyruvate + Glycerone <=> Pyruvate + Glycerone phosphate (R01012, EC 2.7.1.121). Catalysed by phosphoenolpyruvate---glycerone phosphotransferase subunit DhaK: ACLISE_15705.
  Acyl-[acyl-carrier protein] => Acyl phosphate. Acyl-[acyl-carrier protein] + Orthophosphate <=> Acyl phosphate + Acyl-carrier protein (R12240, EC 2.3.1.274). Catalysed by phosphate acyltransferase: plsX (ACLISE_10960).

Name of this pathway: Glycerolipid metabolism - Paracoccus homiensis
KEGG pathway phoi00561
Class: Metabolism > Lipid metabolism
